Synthesis and degradation of ketone bodies in Borrelia crocidurae (strain Achema)
Subsystem of Path2Models BMID000000142080, a genome-scale metabolic model of Borrelia crocidurae (strain Achema). It holds 2 reactions and 2 genes.
The model assigns no subsystems; reactions are grouped by the KEGG pathway of their KEGG reaction, so a group may be only a fragment of its pathway. Arrows are two-way because the pipeline did not curate directions.

reaction | equation | compartment | EC | gene rule | PMID
acetyl-CoA:acetoacetyl-CoA C-acetyltransferase (thioester-hydrolysing, carboxymethyl-forming) | H(+) + CoA + (3S)-3-hydroxy-3-methylglutaryl-CoA(5-) <=> acetoacetyl-CoA(4-) + H2O + acetyl-CoA(4-) | intracellular | 2.3.3.10, 4.1.3.5 | Q7M_692 | -
Acetyl-CoA:acetyl-CoA C-acetyltransferase | CoA + acetoacetyl-CoA(4-) <=> 2 acetyl-CoA(4-) | intracellular | 2.3.1.16, 2.3.1.9 | Q7M_115 | -

Genes: Q7M_115, Q7M_692